# Glycosylphosphatidylinositol (GPI)-anchor biosynthesis - Baudoinia panamericana
KEGG pathway bcom00563
Organism: Baudoinia panamericana (Eukaryotes > Fungi > Ascomycetes > Dothideomycetes)
The steps and any description are KEGG's general ones. This genome's genes are matched to them by orthology.
Only part of this genome's gene assignments is listed here.
Class: Metabolism > Glycan biosynthesis and metabolism

[GPI-anchor remodeling (module M00983, partly present)]
(1) C22970 => C22971. C22970 + H2O <=> C22971 + Hexadecanoic acid (R13398, EC 3.-.-.-). Catalysed by GPI inositol-deacylase: BAUCODRAFT_33785.
(2) C22971 => C22963. C22971 + H2O <=> C22963 + Ethanolamine phosphate (R13399, EC 3.1.-.-). Catalysed by ethanolamine phosphate phosphodiesterase: BAUCODRAFT_101521, BAUCODRAFT_35422.
(3) C22963 => C22964. Reaction R13394.
(4) C22964 => C22965. Reaction R13396.

[Further reactions]
- 1-Phosphatidyl-D-myo-inositol => (GlcNAc)1 (Ino-P)1. UDP-N-acetyl-D-glucosamine + 1-Phosphatidyl-D-myo-inositol <=> UDP + G00143 (R05916, EC 2.4.1.198). Catalysed by phosphatidylinositol N-acetylglucosaminyltransferase subunit A: BAUCODRAFT_569322; dolichol phosphate-mannose biosynthesis regulatory protein: BAUCODRAFT_48394.
- (GlcNAc)1 (Ino-P)1 => (GlcN)1 (Ino-P)1. G00143 + H2O <=> G00144 + Acetate (R05917, EC 3.5.1.89). Catalysed by N-acetylglucosaminylphosphatidylinositol deacetylase: BAUCODRAFT_415244.
- (GlcN)1 (Ino(acyl)-P)1 => (GlcN)1 (Ino(acyl)-P)1 (Man)1. Dolichyl phosphate D-mannose + G00145 <=> Dolichyl phosphate + G00146 (R05919, EC 2.4.1.-). Catalysed by GPI mannosyltransferase 1 subunit M: BAUCODRAFT_74139.
- (GlcN)1 (Ino(acyl)-P)1 (Man)2 (EtN)1 (P)1 => (GlcN)1 (Ino(acyl)-P)1 (Man)3 (EtN)1 (P)1. Dolichyl phosphate D-mannose + G00148 <=> Dolichyl phosphate + G00149 (R05922, EC 2.4.1.-). Catalysed by GPI mannosyltransferase 3: BAUCODRAFT_147698.
- (GlcN)1 (Ino(acyl)-P)1 (Man)3 (EtN)2 (P)2 => (GlcN)1 (Ino(acyl)-P)1 (Man)3 (EtN)3 (P)3. Phosphatidylethanolamine + G13044 <=> 1,2-Diacyl-sn-glycerol + G13152 (R12702, EC 2.7.-.-). Catalysed by ethanolamine phosphate transferase 2 subunit G: BAUCODRAFT_147489.
- (GlcN)1 (Ino(acyl)-P)1 (Man)4 (EtN)2 (P)2 + Phosphatidylethanolamine => (GlcN)1 (Ino(acyl)-P)1 (Man)4 (EtN)3 (P)3. Phosphatidylethanolamine + G00141 <=> 1,2-Diacyl-sn-glycerol + G00151 (R05924, EC 2.7.-.-). Catalysed by ethanolamine phosphate transferase 2 subunit G: BAUCODRAFT_147489.
- C22972 => Hexadecanoic acid + C22966. C22972 + H2O <=> C22966 + Hexadecanoic acid (R12687, EC 3.-.-.-). Catalysed by GPI inositol-deacylase: BAUCODRAFT_33785.

[Other genes on the map]
- BAUCODRAFT_64112: hypothetical protein [K05289]
- BAUCODRAFT_41570: hypothetical protein [K05291]
